Chromatin organisation > post-translational histone modification > histone arginine methylation > TDRD3-TOP3B methyl-arginine reader complex > reader component TDRD3
Erigeron canadensis, MapMan bin assignment (PLAZA 5.0)

Identifier: 12.3.4.3.1
Parent bin: Chromatin organisation > post-translational histone modification > histone arginine methylation > TDRD3-TOP3B methyl-arginine reader complex

Genes assigned to this bin (1):
- ECA234G0120
